Protein export - Parolsenella catena
KEGG pathway pcat03060
Organism: Parolsenella catena (Prokaryotes > Bacteria > Actinomycetota > Parolsenella)
Genes are placed on KEGG's reference pathway by orthology. The organism may not use every step.
Class: Genetic Information Processing > Folding, sorting and degradation

The protein export is the active transport of proteins from the cytoplasm to the exterior of the cell, or to the periplasmic compartment in Gram-negative bacteria. The sec dependent pathway is the general protein export system that transports newly synthesized proteins into or across the cell membrane. The translocation channel is formed from a conserved trimeric membrane protein complex, called the Sec61/SecY complex. The twin-arginine translocation (Tat) pathway is another protein transport system that transports folded proteins in bacteria, archaea, and chloroplasts. Many Tat systems comprise three functionally different membrane proteins, TatA, TatB, and TatC, but TatA and TatE seem to have overlapping functions, with TatA having by far the more important role.

## Genes
- secY (Pcatena_02200): preprotein translocase subunit SecY [K03076]
- Pcatena_01740: hypothetical protein [K03073]
- Pcatena_04120: hypothetical protein [K03075]
- Pcatena_11280: hypothetical protein [K03072]
- Pcatena_15820: hypothetical protein [K03217]
- secA (Pcatena_15080): preprotein translocase subunit SecA [K03070; EC 7.4.2.8]
- ffh (Pcatena_09020): signal recognition particle protein [K03106; EC 3.6.5.4]
- ftsY (Pcatena_09030): cell division protein FtsY [K03110]
- Pcatena_13310: hypothetical protein [K03116]
- Pcatena_13070: hypothetical protein [K03117]
- tatC (Pcatena_13060): Sec-independent protein translocase protein TatC [K03118]
- lepB (Pcatena_08390): signal peptidase I [K03100; EC 3.4.21.89]
- lspA (Pcatena_07080): lipoprotein signal peptidase [K03101; EC 3.4.23.36]
